Molybdopterin biosynthesis in Sporothrix brasiliensis 5110

Class: Cofactor biosynthesis. Proteins placed by automatic annotation (unreviewed entries).

Member: molybdopterin molybdotransferase (EC 2.10.1.1); molybdopterin adenylyltransferase (EC 2.7.7.75). Genes: SPBR_06746 (A0A0C2IWI5)
  adenylyl-molybdopterin + molybdate = Mo-molybdopterin + AMP + H(+) [RHEA:35047]
  molybdopterin + ATP + H(+) = adenylyl-molybdopterin + diphosphate [RHEA:31331]
Member: molybdopterin-synthase adenylyltransferase (EC 2.7.7.80); molybdopterin synthase sulfurtransferase (EC 2.8.1.11). Genes: uba4 (SPBR_00191, A0A0C2J1F0)
  [molybdopterin-synthase sulfur-carrier protein]-C-terminal Gly-Gly + ATP + H(+) = [molybdopterin-synthase sulfur-carrier protein]-C-terminal Gly-Gly-AMP + diphosphate [RHEA:43616]
  [molybdopterin-synthase sulfur-carrier protein]-C-terminal Gly-Gly-AMP + S-sulfanyl-L-cysteinyl-[cysteine desulfurase] + AH2 = [molybdopterin-synthase sulfur-carrier protein]-C-terminal-Gly-aminoethanethioate + L-cysteinyl-[cysteine desulfurase] + A + AMP + 2 H(+) [RHEA:48612]
Member: cyclic pyranopterin monophosphate synthase (EC 4.6.1.17); GTP 3',8-cyclase (EC 4.1.99.22). Genes: SPBR_05661 (A0A0C2IYQ0)
  (8S)-3',8-cyclo-7,8-dihydroguanosine 5'-triphosphate = cyclic pyranopterin phosphate + diphosphate [RHEA:49580]
  GTP + AH2 + S-adenosyl-L-methionine = (8S)-3',8-cyclo-7,8-dihydroguanosine 5'-triphosphate + 5'-deoxyadenosine + L-methionine + A + H(+) [RHEA:49576]
